N(7)-methylguanine-tRNA biosynthesis in Corynebacterium callunae DSM 20147

Class: tRNA modification. Proteins placed by automatic annotation (unreviewed entries).

Member: tRNA (guanine(46)-N(7))-methyltransferase (EC 2.1.1.33). Genes: trmB (H924_12045, M1UW36)
  guanosine(46) in tRNA + S-adenosyl-L-methionine = N(7)-methylguanosine(46) in tRNA + S-adenosyl-L-homocysteine [RHEA:42708]
